Organism: Mycolicibacterium anyangense. Proteins placed by automatic annotation (unreviewed entries).

Sub-pathway: dUMP from dCTP
Step 1 of 1: dCTP deaminase (dUMP-forming) (EC 3.5.4.30). Genes: dcd (MANY_44920, A0A6N4WEC1)
  dCTP + 2 H2O = dUMP + NH4(+) + diphosphate [RHEA:19205]

Sub-pathway: dUMP from dCTP (dUTP route)
Step 2 of 2: dUTP diphosphatase (EC 3.6.1.23). Genes: dut (MANY_07290, A0A6N4W5T4)
  dUTP + H2O = dUMP + diphosphate + H(+) [RHEA:10248]

Pathway: dUMP biosynthesis (pyrimidine metabolism) in Mycolicibacterium anyangense.
